UDP-alpha-D-glucuronate biosynthesis in Pseudomonas knackmussii B13

Class: Nucleotide-sugar biosynthesis. Proteins placed by automatic annotation (unreviewed entries).

Sub-pathway: UDP-alpha-D-glucuronate from UDP-alpha-D-glucose
Step 1 of 1: UDP-glucose 6-dehydrogenase (EC 1.1.1.22). Genes: udg (PKB_4726, A0A024HLX7)
  UDP-alpha-D-glucose + 2 NAD(+) + H2O = UDP-alpha-D-glucuronate + 2 NADH + 3 H(+) [RHEA:23596]
